Cationic antimicrobial peptide (CAMP) resistance - Syntrophomonas wolfei
KEGG pathway swo01503
Organism: Syntrophomonas wolfei (Prokaryotes > Bacteria > Clostridia > Syntrophomonas)
The steps and any description are KEGG's general ones. This genome's genes are matched to them by orthology.
Class: Human Diseases > Drug resistance: antimicrobial

Interactions and regulation (reference wiring, genes placed by orthology):
  Key: -> activation, -| inhibition, => induced expression, =| repressed expression, --- binding, -+- dissociation, ..> indirect effect, -/- lost interaction, ... state change.
  Swol_0175 [acrA] --- Swol_0176 [acrB]/Swol_1118 [acrB]

Genes:
  Swol_0126: N-acetylmuramoyl-L-alanine amidase [K01448; EC 3.5.1.28]
  Swol_2295: N-acetylmuramoyl-L-alanine amidase-like protein [K01448; EC 3.5.1.28]
  Swol_1663: ErfK/YbiS/YcfS/YnhG [K19236]
  Swol_1169: peptidase S1 and S6, chymotrypsin/Hap [K04771; EC 3.4.21.107]
  Swol_2184: Trypsin-like serine protease [K04771; EC 3.4.21.107]
  Swol_0175: conserved hypothetical protein [K03585]
  Swol_0176: acriflavin resistance protein [K18138]
  Swol_1118: conserved hypothetical protein [K18138]
